MapMan bin: DNA damage response > nucleotide excision repair (NER) > DNA repair endonuclease (XPG)
Species: Chenopodium quinoa
Database: MapMan bin assignment (MapMan store resource 546)
Identifier: 14.6.5
Parent bin: DNA damage response > nucleotide excision repair (NER)

Genes assigned to this bin (1):
- aur62035940-ra
